O-Antigen nucleotide sugar biosynthesis - Luteolibacter sp. LG18
KEGG pathway lui00541
Organism: Luteolibacter sp. LG18 (Prokaryotes > Bacteria > Verrucomicrobiota > Luteolibacter)
Genes are placed on KEGG's reference pathway by orthology. The organism may not use every step.
Class: Metabolism > Glycan biosynthesis and metabolism

GDP-L-Fuc biosynthesis, GDP-Man => GDP-L-Fuc (module M01016, complete in this genome)
1) GDP-mannose => GDP-4-dehydro-6-deoxy-D-mannose. GDP-mannose <=> GDP-4-dehydro-6-deoxy-D-mannose + H2O (R00888, EC 4.2.1.47). Catalysed by GDPmannose 4,6-dehydratase: gmd (llg_16110).
2) GDP-4-dehydro-6-deoxy-D-mannose => GDP-L-fucose. GDP-L-fucose + NADP+ <=> GDP-4-dehydro-6-deoxy-D-mannose + NADPH + H+ (R05692, EC 1.1.1.271). Catalysed by GDP-L-fucose synthase: fcl (llg_16100).

CMP-KDO biosynthesis, ribulose-5P => CMP-KDO (module M00063, partly present)
1) D-Ribulose 5-phosphate <=> D-Arabinose 5-phosphate. D-Arabinose 5-phosphate <=> D-Ribulose 5-phosphate (R01530, EC 5.3.1.13). Catalysed by arabinose-5-phosphate isomerase: llg_20310.
2) D-Arabinose 5-phosphate => 3-Deoxy-D-manno-octulosonate 8-phosphate. 3-Deoxy-D-manno-octulosonate 8-phosphate + Orthophosphate <=> Phosphoenolpyruvate + D-Arabinose 5-phosphate + H2O (R03254, EC 2.5.1.55). Catalysed by 2-dehydro-3-deoxyphosphooctonate aldolase (KDO 8-P synthase): kdsA (llg_08230).
3) 3-Deoxy-D-manno-octulosonate 8-phosphate => 3-Deoxy-D-manno-octulosonate. Reaction R03350. No gene is listed for this step.
4) 3-Deoxy-D-manno-octulosonate => CMP-3-deoxy-D-manno-octulosonate. CTP + 3-Deoxy-D-manno-octulosonate <=> Diphosphate + CMP-3-deoxy-D-manno-octulosonate (R03351, EC 2.7.7.38). Catalysed by 3-deoxy-manno-octulosonate cytidylyltransferase (CMP-KDO synthetase): kdsB (llg_21980).

CDP-Abe biosynthesis, Glc-1P => CDP-Abe (module M01030, partly present)
1) D-Glucose 1-phosphate <=> CDP-glucose. CTP + D-Glucose 1-phosphate <=> Diphosphate + CDP-glucose (R00956, EC 2.7.7.33). Catalysed by glucose-1-phosphate cytidylyltransferase: llg_16180.
2) CDP-glucose => CDP-4-dehydro-6-deoxy-D-glucose. CDP-glucose <=> CDP-4-dehydro-6-deoxy-D-glucose + H2O (R02426, EC 4.2.1.45). Catalysed by CDP-glucose 4,6-dehydratase: llg_16190.
3) CDP-4-dehydro-6-deoxy-D-glucose => CDP-4-dehydro-3,6-dideoxy-D-glucose. Reaction R03391 or R03392. No gene is listed for this step.
4) CDP-4-dehydro-3,6-dideoxy-D-glucose => CDP-abequose. Reaction R08711. No gene is listed for this step.

Further reactions
  UDP-glucose => UDP-glucuronate. UDP-glucose + H2O + 2 NAD+ <=> UDP-glucuronate + 2 NADH + 2 H+ (R00286, EC 1.1.1.22). Catalysed by UDPglucose 6-dehydrogenase: nsd (llg_22660).
  dTDP-glucose => dTDP-4-oxo-6-deoxy-D-glucose. dTDP-glucose <=> dTDP-4-oxo-6-deoxy-D-glucose + H2O (R06513, EC 4.2.1.46). Catalysed by dTDP-glucose 4,6-dehydratase: rfbB (llg_06740), llg_16050.
  UDP-N-acetyl-alpha-D-glucosamine => UDP-N-acetyl-2-amino-2-deoxy-D-glucuronate. UDP-N-acetyl-alpha-D-glucosamine + 2 NAD+ + H2O <=> UDP-N-acetyl-2-amino-2-deoxy-D-glucuronate + 2 NADH + 2 H+ (R00421, EC 1.1.1.136). Catalysed by UDP-N-acetyl-D-glucosamine dehydrogenase: llg_16070.
  UDP-N-acetyl-2-amino-2-deoxy-D-glucuronate => UDP-2-acetamido-2-deoxy-alpha-D-ribo-hex-3-uluronate. UDP-N-acetyl-2-amino-2-deoxy-D-glucuronate + NAD+ <=> UDP-2-acetamido-2-deoxy-alpha-D-ribo-hex-3-uluronate + NADH + H+ (R10140, EC 1.1.1.335). Catalysed by UDP-N-acetyl-2-amino-2-deoxyglucuronate dehydrogenase: llg_31990.
  dTDP-4-dehydro-beta-L-rhamnose => dTDP-L-rhamnose. dTDP-L-rhamnose + NADP+ <=> dTDP-4-dehydro-beta-L-rhamnose + NADPH + H+ (R02777, EC 1.1.1.133). Catalysed by dTDP-4-dehydrorhamnose reductase: llg_06730.
  D-Mannose 1-phosphate <=> GDP-mannose. GTP + D-Mannose 1-phosphate <=> Diphosphate + GDP-mannose (R00885, EC 2.7.7.13). Catalysed by mannose-1-phosphate guanylyltransferase: llg_08670; mannose-1-phosphate guanylyltransferase: manC (llg_06760).
  N-Acetylneuraminate => N-Acetyl-D-mannosamine. N-Acetylneuraminate <=> N-Acetyl-D-mannosamine + Pyruvate (R01811, EC 4.1.3.3). Catalysed by N-acetylneuraminate lyase: nanA (llg_00190).
  D-Glucose 1-phosphate <=> UDP-glucose. UTP + D-Glucose 1-phosphate <=> Diphosphate + UDP-glucose (R00289, EC 2.7.7.9). Catalysed by UTP--glucose-1-phosphate uridylyltransferase: llg_36160.

Modules complete in this genome
  GDP-L-Fuc biosynthesis, GDP-Man => GDP-L-Fuc (M01016)
